A KEGG organism pathway
Organism: Virgibacillus salidurans (Prokaryotes > Bacteria > Bacilli > Virgibacillus)
The steps and any description are KEGG's general ones. This genome's genes are matched to them by orthology.

[Reaction sequence 1]
1. IMP => Xanthosine 5'-phosphate. IMP + NAD+ + H2O <=> Xanthosine 5'-phosphate + NADH + H+ (R01130, EC 1.1.1.205). Catalysed by IMP dehydrogenase: guaB (KFZ58_00050).
2. Xanthosine 5'-phosphate => GMP. ATP + Xanthosine 5'-phosphate + Ammonia <=> AMP + Diphosphate + GMP (R01230, EC 6.3.5.2). Catalysed by GMP synthase (glutamine-hydrolysing): guaA (KFZ58_04725). Alternatively: ATP + Xanthosine 5'-phosphate + L-Glutamine + H2O <=> AMP + Diphosphate + GMP + L-Glutamate (R01231, EC 6.3.5.2). Catalysed by GMP synthase (glutamine-hydrolysing): guaA.
3. GMP <=> GDP. ATP + GMP <=> ADP + GDP (R00332, EC 2.7.4.8). Catalysed by guanylate kinase: gmk (KFZ58_08570).
4. GDP <=> GTP. ATP + GDP <=> ADP + GTP (R00330, EC 2.7.4.6). Catalysed by nucleoside-diphosphate kinase: ndk (KFZ58_09710).

[Reaction sequence 2]
1. IMP => N6-(1,2-Dicarboxyethyl)-AMP. GTP + IMP + L-Aspartate <=> GDP + Orthophosphate + N6-(1,2-Dicarboxyethyl)-AMP (R01135, EC 6.3.4.4). Catalysed by adenylosuccinate synthase: KFZ58_18895.
2. N6-(1,2-Dicarboxyethyl)-AMP => AMP. N6-(1,2-Dicarboxyethyl)-AMP <=> Fumarate + AMP (R01083, EC 4.3.2.2). Catalysed by adenylosuccinate lyase: purB (KFZ58_04835).
3. AMP <=> ADP. ATP + AMP <=> 2 ADP (R00127, EC 2.7.4.3). Catalysed by adenylate kinase: KFZ58_00920.
4. ADP <=> ATP. ATP + NDP <=> ADP + Nucleoside triphosphate (R00331, EC 2.7.4.6). Catalysed by nucleoside-diphosphate kinase: ndk.

[Reaction sequence 3]
1. ADP => dADP. dADP + Thioredoxin disulfide + H2O <=> Thioredoxin + ADP (R02017, EC 1.17.4.1). Catalysed by ribonucleoside-diphosphate reductase alpha chain: KFZ58_17930; ribonucleoside-diphosphate reductase beta chain: KFZ58_17920.
2. dADP <=> dATP. ATP + dADP <=> ADP + dATP (R01137, EC 2.7.4.6). Catalysed by nucleoside-diphosphate kinase: ndk.
3. New starting compound: GDP => dGDP. dGDP + Thioredoxin disulfide + H2O <=> GDP + Thioredoxin (R02019, EC 1.17.4.1). Catalysed by ribonucleoside-diphosphate reductase alpha chain: KFZ58_17930; ribonucleoside-diphosphate reductase beta chain: KFZ58_17920.
4. dGDP <=> dGTP. ATP + dGDP <=> ADP + dGTP (R01857, EC 2.7.4.6). Catalysed by nucleoside-diphosphate kinase: ndk.
5. New starting compound: CDP => dCDP. dCDP + Thioredoxin disulfide + H2O <=> Thioredoxin + CDP (R02024, EC 1.17.4.1). Catalysed by ribonucleoside-diphosphate reductase alpha chain: KFZ58_17930; ribonucleoside-diphosphate reductase beta chain: KFZ58_17920.
6. dCDP => dCTP. ATP + dCDP <=> ADP + dCTP (R02326, EC 2.7.4.6). Catalysed by nucleoside-diphosphate kinase: ndk.
7. New starting compound: UDP => dUDP. dUDP + Thioredoxin disulfide + H2O <=> Thioredoxin + UDP (R02018, EC 1.17.4.1). Catalysed by ribonucleoside-diphosphate reductase alpha chain: KFZ58_17930; ribonucleoside-diphosphate reductase beta chain: KFZ58_17920.
8. dUDP => dUTP. ATP + dUDP <=> ADP + dUTP (R02331, EC 2.7.4.6). Catalysed by nucleoside-diphosphate kinase: ndk.

[Reaction sequence 4 (genes listed for only part of it)]
1. 5-Phospho-alpha-D-ribose 1-diphosphate + L-Glutamine => 5-Phosphoribosylamine. 5-Phosphoribosylamine + Diphosphate + L-Glutamate <=> L-Glutamine + 5-Phospho-alpha-D-ribose 1-diphosphate + H2O (R01072, EC 2.4.2.14). Catalysed by amidophosphoribosyltransferase: KFZ58_04860.
2. 5-Phosphoribosylamine => 5'-Phosphoribosylglycinamide. ATP + 5-Phosphoribosylamine + Glycine <=> ADP + Orthophosphate + 5'-Phosphoribosylglycinamide (R04144, EC 6.3.4.13). Catalysed by phosphoribosylamine---glycine ligase: purD (KFZ58_04880).
3. 5'-Phosphoribosylglycinamide => 5'-Phosphoribosyl-N-formylglycinamide. 10-Formyltetrahydrofolate + 5'-Phosphoribosylglycinamide <=> Tetrahydrofolate + 5'-Phosphoribosyl-N-formylglycinamide (R04325, EC 2.1.2.2). Catalysed by phosphoribosylglycinamide formyltransferase 1: purN (KFZ58_04870).
4. 5'-Phosphoribosyl-N-formylglycinamide => 2-(Formamido)-N1-(5'-phosphoribosyl)acetamidine. ATP + 5'-Phosphoribosyl-N-formylglycinamide + L-Glutamine + H2O <=> ADP + Orthophosphate + 2-(Formamido)-N1-(5'-phosphoribosyl)acetamidine + L-Glutamate (R04463, EC 6.3.5.3). Catalysed by phosphoribosylformylglycinamidine synthase subunit PurS: purS (KFZ58_04845); phosphoribosylformylglycinamidine synthase subunit PurQ / glutaminase: purQ (KFZ58_04850); phosphoribosylformylglycinamidine synthase subunit PurL: purL (KFZ58_04855).
5. 2-(Formamido)-N1-(5'-phosphoribosyl)acetamidine => Aminoimidazole ribotide. Reaction R04208. No gene is listed for this step.
6. Aminoimidazole ribotide => 5-Carboxyamino-1-(5-phospho-D-ribosyl)imidazole. ATP + Aminoimidazole ribotide + HCO3- <=> ADP + Orthophosphate + 5-Carboxyamino-1-(5-phospho-D-ribosyl)imidazole (R07404, EC 6.3.4.18). Catalysed by 5-(carboxyamino)imidazole ribonucleotide synthase: purK (KFZ58_04830).
7. 5-Carboxyamino-1-(5-phospho-D-ribosyl)imidazole <=> 1-(5-Phospho-D-ribosyl)-5-amino-4-imidazolecarboxylate (R07405, EC 5.4.99.18). Catalysed by 5-(carboxyamino)imidazole ribonucleotide mutase: purE (KFZ58_04825).
8. 1-(5-Phospho-D-ribosyl)-5-amino-4-imidazolecarboxylate <=> 1-(5'-Phosphoribosyl)-5-amino-4-(N-succinocarboxamide)-imidazole. ATP + 1-(5-Phospho-D-ribosyl)-5-amino-4-imidazolecarboxylate + L-Aspartate <=> ADP + Orthophosphate + 1-(5'-Phosphoribosyl)-5-amino-4-(N-succinocarboxamide)-imidazole (R04591, EC 6.3.2.6). Catalysed by phosphoribosylaminoimidazole-succinocarboxamide synthase: KFZ58_04840.
9. 1-(5'-Phosphoribosyl)-5-amino-4-(N-succinocarboxamide)-imidazole <=> 1-(5'-Phosphoribosyl)-5-amino-4-imidazolecarboxamide. 1-(5'-Phosphoribosyl)-5-amino-4-(N-succinocarboxamide)-imidazole <=> Fumarate + 1-(5'-Phosphoribosyl)-5-amino-4-imidazolecarboxamide (R04559, EC 4.3.2.2). Catalysed by adenylosuccinate lyase: purB.
10. 1-(5'-Phosphoribosyl)-5-amino-4-imidazolecarboxamide => 1-(5'-Phosphoribosyl)-5-formamido-4-imidazolecarboxamide. Reaction R04560 or R06975. No gene is listed for this step.
11. 1-(5'-Phosphoribosyl)-5-formamido-4-imidazolecarboxamide <=> IMP. Reaction R01127. No gene is listed for this step.

[Reaction sequence 5 (genes listed for only part of it)]
1. GMP => Guanosine. Reaction R01227. No gene is listed for this step.
2. Guanosine <=> Guanine. Guanosine + Orthophosphate <=> Guanine + alpha-D-Ribose 1-phosphate (R02147, EC 2.4.2.1). Catalysed by purine-nucleoside phosphorylase: KFZ58_09960; purine-nucleoside phosphorylase: deoD (KFZ58_12130); purine-nucleoside/S-methyl-5'-thioadenosine phosphorylase / adenosine deaminase: pgeF (KFZ58_08430).
3. Guanine => Xanthine. Guanine + H2O <=> Xanthine + Ammonia (R01676, EC 3.5.4.3). Catalysed by guanine deaminase: KFZ58_01985.
4. Xanthine => Urate. Reaction R02103 or R02107. No gene is listed for this step.

[Further reactions]
Adenosine => Inosine. Adenosine + H2O <=> Inosine + Ammonia (R01560, EC 3.5.4.4). Catalysed by purine-nucleoside/S-methyl-5'-thioadenosine phosphorylase / adenosine deaminase: pgeF.
Inosine <=> Hypoxanthine. Inosine + Orthophosphate <=> Hypoxanthine + alpha-D-Ribose 1-phosphate (R01863, EC 2.4.2.1). Catalysed by purine-nucleoside phosphorylase: KFZ58_09960; purine-nucleoside phosphorylase: deoD; purine-nucleoside/S-methyl-5'-thioadenosine phosphorylase / adenosine deaminase: pgeF.
D-Ribose 5-phosphate => 5-Phospho-alpha-D-ribose 1-diphosphate. ATP + D-Ribose 5-phosphate <=> AMP + 5-Phospho-alpha-D-ribose 1-diphosphate (R01049, EC 2.7.6.1). Catalysed by ribose-phosphate pyrophosphokinase: KFZ58_00410.
1-(5'-Phosphoribosyl)-5-amino-4-imidazolecarboxamide <=> 5-Amino-4-imidazolecarboxyamide. 1-(5'-Phosphoribosyl)-5-amino-4-imidazolecarboxamide + Diphosphate <=> 5-Amino-4-imidazolecarboxyamide + 5-Phospho-alpha-D-ribose 1-diphosphate (R04378, EC 2.4.2.7). Catalysed by adenine phosphoribosyltransferase: KFZ58_10935.
Adenine => Hypoxanthine. Adenine + H2O <=> Hypoxanthine + Ammonia (R01244, EC 3.5.4.2). Catalysed by adenine deaminase: KFZ58_04890.
Hypoxanthine => IMP. IMP + Diphosphate <=> Hypoxanthine + 5-Phospho-alpha-D-ribose 1-diphosphate (R01132, EC 2.4.2.8). Catalysed by hypoxanthine phosphoribosyltransferase: hpt (KFZ58_00530).
Adenine <=> Deoxyadenosine. Deoxyadenosine + Orthophosphate <=> Adenine + 2-Deoxy-D-ribose 1-phosphate (R02557, EC 2.4.2.1). Catalysed by purine-nucleoside phosphorylase: KFZ58_09960; purine-nucleoside phosphorylase: deoD.
Deoxyadenosine => dAMP. ATP + Deoxyadenosine <=> ADP + dAMP (R02089, EC 2.7.1.76). Catalysed by deoxyadenosine/deoxycytidine kinase: KFZ58_00115.
dAMP <=> dADP. ATP + dAMP <=> ADP + dADP (R01547, EC 2.7.4.3). Catalysed by adenylate kinase: KFZ58_00920.
Deoxyinosine <=> Hypoxanthine. Deoxyinosine + Orthophosphate <=> Hypoxanthine + 2-Deoxy-D-ribose 1-phosphate (R02748, EC 2.4.2.1). Catalysed by purine-nucleoside phosphorylase: KFZ58_09960; purine-nucleoside phosphorylase: deoD.
AMP <=> Adenine. AMP + Diphosphate <=> Adenine + 5-Phospho-alpha-D-ribose 1-diphosphate (R00190, EC 2.4.2.7). Catalysed by adenine phosphoribosyltransferase: KFZ58_10935.
Adenosine <=> Adenine. Adenosine + Orthophosphate <=> Adenine + alpha-D-Ribose 1-phosphate (R01561, EC 2.4.2.1). Catalysed by purine-nucleoside phosphorylase: KFZ58_09960; purine-nucleoside phosphorylase: deoD; purine-nucleoside/S-methyl-5'-thioadenosine phosphorylase / adenosine deaminase: pgeF.
Xanthine => Xanthosine 5'-phosphate. Xanthosine 5'-phosphate + Diphosphate <=> Xanthine + 5-Phospho-alpha-D-ribose 1-diphosphate (R02142, EC 2.4.2.22, 2.4.2.8). Catalysed by hypoxanthine phosphoribosyltransferase: hpt; xanthine phosphoribosyltransferase: KFZ58_11600.
Xanthosine <=> Xanthine. Xanthosine + Orthophosphate <=> Xanthine + alpha-D-Ribose 1-phosphate (R02297, EC 2.4.2.1). Catalysed by purine-nucleoside phosphorylase: KFZ58_09960; purine-nucleoside phosphorylase: deoD.
Urea => HCO3- + Ammonia. Urea + 2 H2O <=> HCO3- + 2 Ammonia (R13420, EC 3.5.1.5). Catalysed by urease subunit alpha: ureC (KFZ58_03260); urease subunit beta: KFZ58_03255; urease subunit gamma: KFZ58_03250.
GMP => IMP. IMP + Ammonia + NADP+ <=> GMP + NADPH + H+ (R01134, EC 1.7.1.7). Catalysed by GMP reductase: guaC (KFZ58_11605).
Guanine => GMP. GMP + Diphosphate <=> Guanine + 5-Phospho-alpha-D-ribose 1-diphosphate (R01229, EC 2.4.2.22, 2.4.2.8). Catalysed by hypoxanthine phosphoribosyltransferase: hpt; xanthine phosphoribosyltransferase: KFZ58_11600.
dGTP => dGMP. dGTP + H2O <=> dGMP + Diphosphate (R01855, EC 3.6.1.-). Catalysed by XTP/dITP diphosphohydrolase: KFZ58_11215.
Deoxyguanosine <=> dGMP. ATP + Deoxyguanosine <=> ADP + dGMP (R01967, EC 2.7.1.113). Catalysed by deoxyguanosine kinase: KFZ58_00120.
dGMP <=> dGDP. ATP + dGMP <=> ADP + dGDP (R02090, EC 2.7.4.8). Catalysed by guanylate kinase: gmk.
N6-Succino-2-amino-2'-deoxyadenylate => dZMP. N6-Succino-2-amino-2'-deoxyadenylate <=> dZMP + Fumarate (R12851, EC 4.3.2.2). Catalysed by adenylosuccinate lyase: purB.
dZMP => dZDP. dZMP + ATP <=> dZDP + ADP (R12852, EC 2.7.4.8). Catalysed by guanylate kinase: gmk.
dZDP => dZTP. dZDP + ATP <=> dZTP + ADP (R12853, EC 2.7.4.6). Catalysed by nucleoside-diphosphate kinase: ndk.
Deoxyguanosine <=> Guanine. Deoxyguanosine + Orthophosphate <=> Guanine + 2-Deoxy-D-ribose 1-phosphate (R01969, EC 2.4.2.1). Catalysed by purine-nucleoside phosphorylase: KFZ58_09960; purine-nucleoside phosphorylase: deoD.
GTP => Guanosine 3'-diphosphate 5'-triphosphate. ATP + GTP <=> AMP + Guanosine 3'-diphosphate 5'-triphosphate (R00429, EC 2.7.6.5). Catalysed by GTP diphosphokinase / guanosine-3',5'-bis(diphosphate) 3'-diphosphatase: KFZ58_10930; GTP pyrophosphokinase: KFZ58_07155.
Guanosine 3'-diphosphate 5'-triphosphate <=> Guanosine 3',5'-bis(diphosphate). Guanosine 3'-diphosphate 5'-triphosphate + H2O <=> Guanosine 3',5'-bis(diphosphate) + Orthophosphate (R03409, EC 3.6.1.11, 3.6.1.40). Catalysed by exopolyphosphatase / guanosine-5'-triphosphate,3'-diphosphate pyrophosphatase: KFZ58_14955.
Guanosine 3',5'-bis(diphosphate) <=> GDP. Guanosine 3',5'-bis(diphosphate) + H2O <=> GDP + Diphosphate (R00336, EC 3.1.7.2). Catalysed by GTP diphosphokinase / guanosine-3',5'-bis(diphosphate) 3'-diphosphatase: KFZ58_10930.
ITP => IDP. ITP + H2O <=> IDP + Orthophosphate (R00719, EC 3.6.1.73). Catalysed by inosine/xanthosine triphosphatase: KFZ58_11810.
IDP <=> ITP. ATP + IDP <=> ADP + ITP (R00722, EC 2.7.4.6). Catalysed by nucleoside-diphosphate kinase: ndk.
ITP => IMP. ITP + H2O <=> IMP + Diphosphate (R00720, EC 3.6.1.66). Catalysed by XTP/dITP diphosphohydrolase: KFZ58_11215.
ADP-ribose => D-Ribose 5-phosphate. ADP-ribose + H2O <=> AMP + D-Ribose 5-phosphate (R01054, EC 3.6.1.13, 3.6.1.-). Catalysed by ADP-ribose diphosphatase: KFZ58_10000.
alpha-D-Ribose 1-phosphate <=> D-Ribose 5-phosphate (R01057, EC 5.4.2.7). Catalysed by phosphopentomutase: deoB (KFZ58_09965).
XTP => Xanthosine 5'-phosphate. XTP + H2O <=> Xanthosine 5'-phosphate + Diphosphate (R02720, EC 3.6.1.66). Catalysed by XTP/dITP diphosphohydrolase: KFZ58_11215.
dIDP <=> dITP. ATP + dIDP <=> ADP + dITP (R03530, EC 2.7.4.6). Catalysed by nucleoside-diphosphate kinase: ndk.
dITP => 2'-Deoxyinosine 5'-phosphate. dITP + H2O <=> 2'-Deoxyinosine 5'-phosphate + Diphosphate (R03531, EC 3.6.1.66). Catalysed by XTP/dITP diphosphohydrolase: KFZ58_11215.
2',3'-Cyclic AMP => 3'-AMP. 2',3'-Cyclic AMP + H2O <=> 3'-AMP (R03537, EC 3.1.4.16). Catalysed by 2',3'-cyclic-nucleotide 2'-phosphodiesterase / 3'-nucleotidase: KFZ58_12630; 2',3'-cyclic-nucleotide 2'-phosphodiesterase: KFZ58_09175.
3'-AMP => Adenosine. 3'-AMP + H2O <=> Adenosine + Orthophosphate (R01562, EC 3.1.3.6). Catalysed by 2',3'-cyclic-nucleotide 2'-phosphodiesterase / 3'-nucleotidase: KFZ58_12630.
2',3'-Cyclic GMP => Guanosine 3'-phosphate. 2',3'-Cyclic GMP + H2O <=> Guanosine 3'-phosphate (R05135, EC 3.1.4.16). Catalysed by 2',3'-cyclic-nucleotide 2'-phosphodiesterase / 3'-nucleotidase: KFZ58_12630; 2',3'-cyclic-nucleotide 2'-phosphodiesterase: KFZ58_09175.
Guanosine 3'-phosphate => Guanosine. Guanosine 3'-phosphate + H2O <=> Guanosine + Orthophosphate (R02148, EC 3.1.3.6). Catalysed by 2',3'-cyclic-nucleotide 2'-phosphodiesterase / 3'-nucleotidase: KFZ58_12630.
Sulfate => Adenylyl sulfate. ATP + Sulfate <=> Diphosphate + Adenylyl sulfate (R00529, EC 2.7.7.4). Catalysed by sulfate adenylyltransferase: sat (KFZ58_07625).
Adenylyl sulfate => 3'-Phosphoadenylyl sulfate. ATP + Adenylyl sulfate <=> ADP + 3'-Phosphoadenylyl sulfate (R00509, EC 2.7.1.25). Catalysed by adenylylsulfate kinase: cysC (KFZ58_07635).

[Other genes on the map]
KFZ58_17195: Zn-dependent hydrolase [K06016; EC 3.5.1.6, 3.5.1.87]

This pathway is Purine metabolism - Virgibacillus salidurans.
KEGG pathway vik00230
Class: Metabolism > Nucleotide metabolism

[Modules complete in this genome]
Adenine ribonucleotide biosynthesis, IMP => ADP,ATP (M00049)
Guanine ribonucleotide biosynthesis, IMP => GDP,GTP (M00050)
Deoxyribonucleotide biosynthesis, ADP/GDP/CDP/UDP => dATP/dGTP/dCTP/dUTP (M00053)
PRPP biosynthesis, ribose-5P => PRPP (M00005)
